Nutrient uptake > phosphorus assimilation > phosphate signalling > regulatory protein (SPX)
Vaccinium macrocarpon, MapMan bin assignment (PLAZA 5.0)

Identifier: 25.3.1.2
Parent bin: Nutrient uptake > phosphorus assimilation > phosphate signalling

Genes assigned to this bin (6):
vmacro06132, vmacro11159, vmacro18180, vmacro20561, vmacro21031, vmacro21032
